# ABC transporters - Haloferax larsenii
KEGG pathway hls02010
Organism: Haloferax larsenii (Prokaryotes > Archaea > Methanobacteriota > Haloferax)
Projected from a reference pathway through KEGG orthologs, so not all of it need apply to this organism.
Class: Environmental Information Processing > Membrane transport

[Interactions and regulation (reference wiring, genes placed by orthology)]
- Orthophosphate is linked to the complex of pstB + pstA + pstC + KU306_01280 [pstS]/KU306_04090 [pstS]/KU306_13960 [pstS] (relation type not given).
- Tungstate is linked to the complex of KU306_03090 [tupC] + KU306_03085 [tupB] + KU306_03080 [tupA]/KU306_11220 [tupA] (relation type not given).
- Orthophosphoric monoester is linked to the complex of phnC/KU306_06815 [phnC] + phnE/KU306_06810 [phnE] + phnD/KU306_06820 [phnD] (relation type not given).
- Thiamine is linked to the complex of KU306_04745 [thiQ] + KU306_04750 [thiP] + KU306_04755 [thiB] (relation type not given).
- Fe3+ is linked to the complex of KU306_13675 [afuC] + KU306_13670 [afuB] + KU306_13665 [afuA] (relation type not given).
- Maltose/Maltodextrin is linked to ugpC group (ugpC, KU306_07425 [msmX], KU306_14020 [msmX], KU306_15125 [msmX]) (relation type not given).
- Galactose oligosaccharide/Cyclomaltodextrin/Maltodextrin is linked to the complex of ugpC group + KU306_07410 [ganQ] + KU306_07415 [ganP] + KU306_07420 [cycB] (relation type not given).
- L-Valine/L-Leucine/L-Isoleucine is linked to the complex of KU306_04075 [livF] group (KU306_04075 [livF], KU306_09130 [livF], KU306_10675 [livF], KU306_11865 [livF], KU306_14535 [livF], KU306_18715 [livF]) + KU306_04070 [livG] group (KU306_04070 [livG], KU306_09125 [livG], KU306_10670 [livG], KU306_11860 [livG], KU306_14530 [livG], KU306_18720 [livG]) + KU306_04065 [livM]/KU306_10665 [livM]/KU306_14525 [livM] + KU306_04060 [livH] group (KU306_04060 [livH], KU306_09115 [livH], KU306_10660 [livH], KU306_11850 [livH], KU306_14520 [livH], KU306_18725 [livH]) + KU306_10655 [livK]/KU306_18730 [livK] (relation type not given).
- Melibiose/Raffinose/Isomaltotriose is linked to ugpC group (relation type not given).
- Mannitol/D-Sorbitol is linked to ugpC group (relation type not given).
- Sucrose/Maltose/alpha,alpha-Trehalose is linked to ugpC group (relation type not given).
- alpha,alpha-Trehalose/Maltose is linked to the complex of KU306_15120 [thuG] + KU306_15115 [thuF] + KU306_15110 [thuE] (relation type not given).
- Cellobiose is linked to ugpC group (relation type not given).
- alpha-1,5-L-Arabinobiose/alpha-1,5-L-Arabinotriose/alpha-1,5-L-Arabinotetraose is linked to ugpC group (relation type not given).
- Chitobiose is linked to ugpC group (relation type not given).
- D-Glucose/D-Mannose is linked to the complex of ugpC group + KU306_14015 [gtsC] + KU306_14010 [gtsB] + KU306_14005 [gtsA] (relation type not given).
- Adenosine/Inosine/Uridine is linked to the complex of KU306_11825 [bmpA] + KU306_11810 [nupC] + KU306_11820 [nupA] + KU306_11815 [nupB] (relation type not given).
- Zinc cation is linked to the complex of KU306_01095 [znuC]/KU306_17815 [znuC] + KU306_01090 [znuB]/KU306_17810 [znuB] + KU306_01100 [znuA]/KU306_17820 [znuA] (relation type not given).
- Biotin is linked to the complex of KU306_05735 [bioN] + KU306_05740 [bioM] + KU306_05745 [bioY] (relation type not given).
- Biotin is linked to KU306_05745 [bioY] (relation type not given).
- sn-Glycerol 3-phosphate is linked to the complex of ugpC + KU306_00505 [ugpE] + KU306_00500 [ugpA] + KU306_00495 [ugpB] (relation type not given).

[Genes]
- KU306_03080: substrate-binding domain-containing protein [K05772]
- KU306_11220: substrate-binding domain-containing protein [K05772]
- KU306_03085: ABC transporter permease [K05773]
- KU306_03090: phosphate ABC transporter ATP-binding protein [K06857; EC 7.3.2.6]
- KU306_13665: iron ABC transporter substrate-binding protein [K02012]
- KU306_13670: iron ABC transporter permease [K02011]
- KU306_13675: ABC transporter ATP-binding protein [K02010; EC 7.2.2.7]
- KU306_04755: substrate-binding domain-containing protein [K02064]
- KU306_04750: iron ABC transporter permease [K02063]
- KU306_04745: ABC transporter ATP-binding protein [K02062; EC 7.6.2.15]
- ugpC (KU306_03100): sn-glycerol-3-phosphate ABC transporter ATP-binding protein UgpC [K10112; EC 7.5.2.-]
- KU306_07425: ABC transporter ATP-binding protein [K10112; EC 7.5.2.-]
- KU306_14020: ABC transporter ATP-binding protein [K10112; EC 7.5.2.-]
- KU306_15125: ABC transporter ATP-binding protein [K10112; EC 7.5.2.-]
- ugpC (KU306_16200): sn-glycerol-3-phosphate ABC transporter ATP-binding protein UgpC [K10112; EC 7.5.2.-]
- KU306_07420: substrate-binding domain-containing protein [K15770]
- KU306_07415: sugar ABC transporter permease [K15771]
- KU306_07410: ABC transporter permease subunit [K15772]
- KU306_15110: extracellular solute-binding protein [K10236]
- KU306_15115: sugar ABC transporter permease [K10237]
- KU306_15120: carbohydrate ABC transporter permease [K10238]
- KU306_11825: BMP family protein [K07335]
- KU306_11815: ABC transporter permease [K23535]
- KU306_11810: ABC transporter permease [K23536]
- KU306_11820: ABC transporter ATP-binding protein [K23537]
- KU306_14005: extracellular solute-binding protein [K17315]
- KU306_14010: sugar ABC transporter permease [K17316]
- KU306_14015: carbohydrate ABC transporter permease [K17317]
- KU306_00495: extracellular solute-binding protein [K05813]
- KU306_00500: sugar ABC transporter permease [K05814]
- KU306_00505: carbohydrate ABC transporter permease [K05815]
- ugpC (KU306_00510): sn-glycerol-3-phosphate ABC transporter ATP-binding protein UgpC [K05816; EC 7.6.2.10]
- KU306_01280: PstS family phosphate ABC transporter substrate-binding protein [K02040]
- KU306_04090: substrate-binding domain-containing protein [K02040]
- KU306_13960: PstS family phosphate ABC transporter substrate-binding protein [K02040]
- pstC (KU306_01275): phosphate ABC transporter permease subunit PstC [K02037]
- pstC (KU306_04095): phosphate ABC transporter permease subunit PstC [K02037]
- pstA (KU306_01270): phosphate ABC transporter permease PstA [K02038]
- pstA (KU306_04100): phosphate ABC transporter permease PstA [K02038]
- pstB (KU306_01265): phosphate ABC transporter ATP-binding protein PstB [K02036; EC 7.3.2.1]
- pstB (KU306_04105): phosphate ABC transporter ATP-binding protein PstB [K02036; EC 7.3.2.1]
- phnD (KU306_03660): phosphate/phosphite/phosphonate ABC transporter substrate-binding protein [K02044]
- KU306_06820: phosphate/phosphite/phosphonate ABC transporter substrate-binding protein [K02044]
- phnE (KU306_03645): phosphonate ABC transporter, permease protein PhnE [K02042]
- phnE (KU306_03650): phosphonate ABC transporter, permease protein PhnE [K02042]
- KU306_06810: phosphate/phosphonate ABC transporter permease [K02042]
- phnC (KU306_03655): phosphonate ABC transporter ATP-binding protein [K02041; EC 7.3.2.2]
- KU306_06815: phosphonate ABC transporter ATP-binding protein [K02041; EC 7.3.2.2]
- KU306_10655: ABC transporter substrate-binding protein [K01999]
- KU306_18730: ABC transporter substrate-binding protein [K01999]
- KU306_04060: branched-chain amino acid ABC transporter permease [K01997]
- KU306_09115: branched-chain amino acid ABC transporter permease [K01997]
- KU306_10660: branched-chain amino acid ABC transporter permease [K01997]
- KU306_11850: branched-chain amino acid ABC transporter permease [K01997]
- KU306_14520: branched-chain amino acid ABC transporter permease [K01997]
- KU306_18725: ABC transporter permease [K01997]
- KU306_04065: branched-chain amino acid ABC transporter permease [K01998]
- KU306_10665: branched-chain amino acid ABC transporter permease [K01998]
- KU306_14525: branched-chain amino acid ABC transporter permease [K01998]
- KU306_04070: ABC transporter ATP-binding protein [K01995]
- KU306_09125: ABC transporter ATP-binding protein [K01995]
- KU306_10670: ABC transporter ATP-binding protein [K01995]
- KU306_11860: ABC transporter ATP-binding protein [K01995]
- KU306_14530: ABC transporter ATP-binding protein [K01995]
- KU306_18720: ABC transporter ATP-binding protein [K01995]
- KU306_04075: ABC transporter ATP-binding protein [K01996]
- KU306_09130: ABC transporter ATP-binding protein [K01996]
- KU306_10675: ABC transporter ATP-binding protein [K01996]
- KU306_11865: ABC transporter ATP-binding protein [K01996]
- KU306_14535: ABC transporter ATP-binding protein [K01996]
- KU306_18715: ABC transporter ATP-binding protein [K01996]
- KU306_01100: metal ABC transporter substrate-binding protein [K09815]
- KU306_17820: zinc ABC transporter substrate-binding protein [K09815]
- KU306_01090: metal ABC transporter permease [K09816]
- KU306_17810: metal ABC transporter permease [K09816]
- KU306_01095: metal ABC transporter ATP-binding protein [K09817; EC 7.2.2.20]
- KU306_17815: metal ABC transporter ATP-binding protein [K09817; EC 7.2.2.20]
- KU306_05745: biotin transporter BioY [K03523]
- KU306_05735: energy-coupling factor transporter transmembrane protein EcfT [K16783]
- KU306_05740: energy-coupling factor ABC transporter ATP-binding protein [K16784; EC 7.6.2.-]
- KU306_09075: ABC transporter permease subunit [K19341]
- KU306_18305: ABC transporter permease [K19341]
- KU306_09080: ABC transporter ATP-binding protein [K19340]
- KU306_18310: ABC transporter ATP-binding protein [K19340]
